Organism: Lachnellula subtilissima. Proteins placed by automatic annotation (unreviewed entries).

Other members. Genes: las21 (LSUB1_G005783, A0A8H8RE80), mcd-4 (LSUB1_G006099, A0A8H8REP5), gpi14 (LSUB1_G004848, A0A8H8RG52), GPI8 (LSUB1_G004777, A0A8H8RKI5), gpi17 (LSUB1_G005597, A0A8H8RLU1), LSUB1_G002848 (A0A8H8RPC4), pbn1 (LSUB1_G003949, A0A8H8RTW1), GPI13 (LSUB1_G008494, A0A8H8U5Y7), gpi2 (LSUB1_G007863, A0A8H8U6W7), gwt1 (LSUB1_G004936, A0A8H8U9J4), GPI18 (LSUB1_G007494, A0A8H8UA51), gpi-11 (LSUB1_G001309, A0A8H8UCQ9), gpi3 (LSUB1_G002030, A0A8H8UDS3), GPI10 (LSUB1_G002281, A0A8H8UF16), PIGU (LSUB1_G003147, A0A8H8UHE2)

Pathway: glycosylphosphatidylinositol-anchor biosynthesis (glycolipid biosynthesis) in Lachnellula subtilissima.
